Lipoic acid metabolism - Pseudopelagicola sp. nBUS_20
KEGG pathway psnu00785
Organism: Pseudopelagicola sp. nBUS_20
Projected from a reference pathway through KEGG orthologs, so not all of it need apply to this organism.
Only part of this genome's gene assignments is listed here.
Class: Metabolism > Metabolism of cofactors and vitamins

Reactions
* Enzyme N6-(dihydrolipoyl)lysine <=> Enzyme N6-(lipoyl)lysine. Enzyme N6-(dihydrolipoyl)lysine + NAD+ <=> Enzyme N6-(lipoyl)lysine + NADH + H+ (R07618, EC 1.8.1.4). Catalysed by dihydrolipoyl dehydrogenase: lpdA (ACMAZE_07890).
* Dihydrolipoylprotein <=> Lipoylprotein. Dihydrolipoylprotein + NAD+ <=> Lipoylprotein + NADH + H+ (R03815, EC 1.8.1.4). Catalysed by dihydrolipoyl dehydrogenase: lpdA.
